Organism: Mus musculus (translated from human by orthology)
Evidence: text mining, prediction, high-throughput screens or automatic expansion of pathway diagrams; not curated as such by hand

Text-mined or predicted regulation:
Csnk1a1 acts on [this gene product] [NetworKIN; PMID 17570479]
Rps6ka3 (Ribosomal protein S6 kinase alpha-3) acts on [this gene product] [NetworKIN; PMID 17570479]
Transcription factors without a cited paper, each regulates transcription of [this gene product]: Cebpa, Ctcf, Egr1, Ets1, Fos, Foxa1, Gata3, Sox2, Stat1, Tfap2c [PAZAR, DoRothEA confidence D]; E2f1 [ARACNe-GTEx, PAZAR, DoRothEA confidence D]; Gata2, Znf263 [HOCOMOCO, PAZAR, DoRothEA confidence C]; Klf5, Rara, Satb1, Zhx1, Znf740 [ReMap, DoRothEA confidence D]
Phosphorylation at Ser78 by Csnk1a1 [KEA; PMID 17570479]
Phosphorylation at Thr80 by Prkca [KEA; PMID 17570479]
Phosphorylation at Thr362 by Prkca [KEA; PMID 17570479]
Phosphorylation at Ser379 by Rps6ka3 [KEA; PMID 17570479]

Target: Capn1
Identifier: O35350
Protein name: Calpain-1 catalytic subunit